HIC1: predicted functional interactions
Reactome functional interaction network. Organism: Homo sapiens.

- HIC1 has a predicted functional interaction (classifier score) with ARID1A (0.89), BACH2 (0.89), CHD3 (0.89), CTBP1 (0.89), EED (0.89), EZH2 (0.90), HDAC4 (0.89), HIC2 (0.93), MBD3 (0.89), MSC (0.88), MTA1 (0.89), PHF19 (0.92), PIAS3 (0.89), PIAS4 (0.94), RBBP4 (0.92), RUNX1T1 (0.90), SIRT1 (0.91), SUZ12 (0.89), TCF7L2 (0.94), ZBTB4 (0.88), ZBTB7A (0.89), ZNF217 (0.89), ZNF423 (0.91).